# Ribosome biogenesis in eukaryotes - Natronobacterium gregoryi
KEGG pathway nge03008
Organism: Natronobacterium gregoryi (Prokaryotes > Archaea > Methanobacteriota > Natronobacterium)
Genes are placed on KEGG's reference pathway by orthology. The organism may not use every step.
Class: Genetic Information Processing > Translation

Genes:
Natgr_0189: rRNA biogenesis protein [K14564]
Natgr_0790: putative Zn-ribbon RNA-binding protein [K11130]
Natgr_0307: RNase P/RNase MRP subunit p29 [K03538; EC 3.1.26.5]
Natgr_3643: RNase P/RNase MRP subunit POP5 [K03537; EC 3.1.26.5]
Natgr_3641: RNase P/RNase MRP subunit p30 [K03539; EC 3.1.26.5]
Natgr_2027: putative GTPase [K06943]
Natgr_1483: NMD protein affecting ribosome stability and mRNA decay [K07562]
Natgr_1536: translation initiation factor eIF-6, putative [K03264]
Natgr_3648: rRNA metabolism protein, SBDS family [K14574]
Natgr_3599: putative nucleoside kinase, CMP and AMP kinase [K18532; EC 2.7.4.3]
Natgr_1728: serine/threonine protein kinase involved in cell cycle control [K07178; EC 2.7.11.1]
Natgr_2483: RIO-like serine/threonine protein kinase fused to N-terminal HTH domain protein [K07179; EC 2.7.11.1]
